Organism: Zoysia japonica ssp. nagirizaki
Source: MapMan bin assignment (PLAZA 5.0)

Genes assigned to this bin (1):
- Zjn_sc00079.1.g00330.1.am.mkhc

MapMan bin: Cell wall organisation > hemicellulose > xyloglucan > modification and degradation > 1,2-alpha-fucosidase
Identifier: 21.2.1.2.3
Parent bin: Cell wall organisation > hemicellulose > xyloglucan > modification and degradation
